Lysosome - Perca flavescens (yellow perch)
KEGG pathway pflv04142
Organism: Perca flavescens (yellow perch) (Eukaryotes > Animals > Fishes > other Teleostei)
Derived from the reference map by orthology, which does not show that the pathway is active here.
Class: Cellular Processes > Transport and catabolism

Genes
pikfyve (114563984): 1-phosphatidylinositol 3-phosphate 5-kinase isoform X1 [K00921; EC 2.7.1.150]
lipf (114548617): lysosomal acid lipase/cholesteryl ester hydrolase-like [K01052; EC 3.1.1.13]
114557262: lysosomal thioesterase PPT2-A-like [K01074; EC 3.1.2.22]
ppt1 (114567645): palmitoyl-protein thioesterase 1 [K01074; EC 3.1.2.22]
ppt2b (114567993): lysosomal thioesterase PPT2 [K01074; EC 3.1.2.22]
nagpa (114557234): N-acetylglucosamine-1-phosphodiester alpha-N-acetylglucosaminidase [K01125; EC 3.1.4.45]
galns (114552310): N-acetylgalactosamine-6-sulfatase [K01132; EC 3.1.6.4]
arsa (114559915): arylsulfatase A [K01134; EC 3.1.6.8]
arsb (114571405): arylsulfatase B [K01135; EC 3.1.6.12]
ids (114562652): iduronate 2-sulfatase isoform X1 [K01136; EC 3.1.6.13]
gnsa (114550189): N-acetylglucosamine-6-sulfatase [K01137; EC 3.1.6.14]
gnsb (114571268): N-acetylglucosamine-6-sulfatase-like [K01137; EC 3.1.6.14]
dnase2 (114556690): LOW QUALITY PROTEIN: deoxyribonuclease-2-alpha-like [K01158; EC 3.1.22.1]
114561775: deoxyribonuclease-2-beta-like [K01158; EC 3.1.22.1]
114562058: deoxyribonuclease-2-beta-like isoform X1 [K01158; EC 3.1.22.1]
114570569: deoxyribonuclease-2-beta-like [K01158; EC 3.1.22.1]
114570571: deoxyribonuclease-2-alpha-like [K01158; EC 3.1.22.1]
114570791: deoxyribonuclease-2-alpha-like [K01158; EC 3.1.22.1]
114570793: deoxyribonuclease-2-beta-like [K01158; EC 3.1.22.1]
114570794: deoxyribonuclease-2-beta-like [K01158; EC 3.1.22.1]
114570795: deoxyribonuclease-2-beta-like [K01158; EC 3.1.22.1]
114570796: cell death-related nuclease 6-like [K01158; EC 3.1.22.1]
114570803: deoxyribonuclease-2-beta-like [K01158; EC 3.1.22.1]
neu1 (114568215): sialidase-1 [K01186; EC 3.2.1.18]
gla (114562536): alpha-galactosidase A [K01189; EC 3.2.1.22]
manba (114547224): beta-mannosidase isoform X1 [K01192; EC 3.2.1.25]
114566792: beta-glucuronidase-like isoform X1 [K01195; EC 3.2.1.31]
gusb (114567227): beta-glucuronidase isoform X1 [K01195; EC 3.2.1.31]
114550178: hyaluronidase PH-20-like isoform X1 [K01197; EC 3.2.1.35]
hyal2a (114554061): hyaluronidase-2 [K01197; EC 3.2.1.35]
hyal1 (114554135): hyaluronidase-1-like [K01197; EC 3.2.1.35]
hyal2b (114554329): hyaluronidase-2-like [K01197; EC 3.2.1.35]
si:dkey-72l14.3 (114558556): hyaluronidase-2-like [K01197; EC 3.2.1.35]
hyal3 (114559132): hyaluronidase-3-like [K01197; EC 3.2.1.35]
hyal6 (114560108): hyaluronidase-like [K01197; EC 3.2.1.35]
hyal4 (114560347): hyaluronidase-4-like isoform X1 [K01197; EC 3.2.1.35]
114560348: hyaluronidase PH-20-like [K01197; EC 3.2.1.35]
114560349: hyaluronidase-1-like [K01197; EC 3.2.1.35]
gba1 (114556538): lysosomal acid glucosylceramidase [K01201; EC 3.2.1.45]
galcb (114546547): galactocerebrosidase isoform X1 [K01202; EC 3.2.1.46]
114557187: alpha-N-acetylgalactosaminidase-like [K01204; EC 3.2.1.49]
114572938: alpha-N-acetylgalactosaminidase-like [K01204; EC 3.2.1.49]
naglu (114548387): alpha-N-acetylglucosaminidase [K01205; EC 3.2.1.50]
fuca2 (114546608): plasma alpha-L-fucosidase [K01206; EC 3.2.1.51]
114567875: tissue alpha-L-fucosidase-like [K01206; EC 3.2.1.51]
114567876: tissue alpha-L-fucosidase-like [K01206; EC 3.2.1.51]
idua (114555667): alpha-L-iduronidase [K01217; EC 3.2.1.76]
ctsc (114553131): dipeptidyl peptidase 1 [K01275; EC 3.4.14.1]
tpp1 (114546617): tripeptidyl-peptidase 1 [K01279; EC 3.4.14.9]
ctsba (114566738): cathepsin B-like [K01363; EC 3.4.22.1]
ctsbb (114573278): cathepsin B-like [K01363; EC 3.4.22.1]
ctsl.1 (114546569): cathepsin L1-like [K01365; EC 3.4.22.15]
ctsla (114555167): cathepsin L1 [K01365; EC 3.4.22.15]
cts12 (114561237): cathepsin L1-like [K01365; EC 3.4.22.15]
ctsh (114560026): pro-cathepsin H [K01366; EC 3.4.22.16]
114573889: pro-cathepsin H-like isoform X1 [K01366; EC 3.4.22.16]
114556853: cathepsin S-like [K01368; EC 3.4.22.27]
114556913: cathepsin S-like [K01368; EC 3.4.22.27]
114567831: cathepsin S-like [K01368; EC 3.4.22.27]
lgmn (114546505): legumain [K01369; EC 3.4.22.34]
ctsk (114556731): cathepsin K-like [K01371; EC 3.4.22.38]
ctss1 (114567830): cathepsin L1-like [K01371; EC 3.4.22.38]
ctsf (114562663): cathepsin F [K01373; EC 3.4.22.41]
ctso (114563036): cathepsin O [K01374; EC 3.4.22.42]
ctsd (114554310): cathepsin D [K01379; EC 3.4.23.5]
napsa (114569243): cathepsin D-like [K01379; EC 3.4.23.5]
nots (114550096): cathepsin E-like [K01382; EC 3.4.23.34]
aga (114562975): N(4)-(beta-N-acetylglucosaminyl)-L-asparaginase [K01444; EC 3.5.1.26]
sgsh (114573952): N-sulphoglucosamine sulphohydrolase isoform X1 [K01565; EC 3.10.1.1]
atp6v1h (114565546): V-type proton ATPase subunit H [K02144]
atp6v1ab (114549431): V-type proton ATPase catalytic subunit A [K02145; EC 7.1.2.2]
114566429: V-type proton ATPase catalytic subunit A [K02145; EC 7.1.2.2]
atp6v0d1 (114553674): V-type proton ATPase subunit d 1 [K02146]
114565305: V-type proton ATPase subunit d 1-like [K02146]
114570557: V-type proton ATPase subunit B, brain isoform-like [K02147]
atp6v1b2a (114572382): V-type proton ATPase subunit B, brain isoform [K02147]
114547081: V-type proton ATPase subunit C 1-B-like [K02148]
atp6v1c1 (114557066): V-type proton ATPase subunit C 1 [K02148]
atp6v1c1b (114568110): V-type proton ATPase subunit C 1-A [K02148]
atp6v1d (114573161): V-type proton ATPase subunit D [K02149]
atp6v1e1b (114550037): V-type proton ATPase subunit E 1-like [K02150]
atp6v1e1a (114559807): V-type proton ATPase subunit E 1-like isoform X1 [K02150]
atp6v1f (114550362): V-type proton ATPase subunit F [K02151]
atp6v1g1 (114571065): V-type proton ATPase subunit G 1-like [K02152]
atp6v0e2 (114548171): V-type proton ATPase subunit e 2-like [K02153]
atp6v0e1 (114562920): V-type proton ATPase subunit e 1 [K02153]
114548679: V-type proton ATPase 116 kDa subunit a-like isoform X1 [K02154]
atp6v0a2b (114555931): V-type proton ATPase 116 kDa subunit a [K02154]
114563108: V-type proton ATPase 116 kDa subunit a-like [K02154]
atp6v0a1a (114568877): V-type proton ATPase 116 kDa subunit a-like isoform X1 [K02154]
atp6v0a2a (114570724): V-type proton ATPase 116 kDa subunit a-like isoform X1 [K02154]
atp6v0cb (114548656): V-type proton ATPase 16 kDa proteolipid subunit-like [K02155]
atp6v0ca (114570310): V-type proton ATPase 16 kDa proteolipid subunit [K02155]
atp6v0b (114565774): V-type proton ATPase 21 kDa proteolipid subunit isoform X1 [K03661]
114558393: V-type proton ATPase subunit S1-like [K03662]
114558620: V-type proton ATPase subunit S1-like [K03662]
lamtor3 (114546380): ragulator complex protein LAMTOR3 [K04370]
clta (114571222): clathrin light chain A [K04644]
cltb (114563095): clathrin light chain B-like isoform X1 [K04645]
114550176: clathrin heavy chain 1 isoform X1 [K04646]
cltcl1 (114555098): clathrin heavy chain 1-like isoform X1 [K04646]
cltca (114566420): clathrin heavy chain 1-like isoform X1 [K04646]
114568867: mucolipin-1-like isoform X1 [K04992]
114570325: mucolipin-1-like [K04992]
mcoln2 (114561860): mucolipin-2 isoform X1 [K04993]
mcoln3b (114561148): mucolipin-3-like [K04994]
114565951: mucolipin-3-like [K04994]
clcn7 (114569785): H(+)/Cl(-) exchange transporter 7 isoform X1 [K05016]
tlr3 (114569276): toll-like receptor 3 [K05401]
abca2 (114556401): ATP-binding cassette, subfamily A (ABC1), member 2 [K05642]
abca5 (114547870): ATP-binding cassette, subfamily A (ABC1), member 5 [K05648]
pla2g15 (114559896): group XV phospholipase A2 [K06129; EC 3.1.1.5]
cd63 (114558267): CD63 antigen [K06497]
cd68 (114545695): CD68 antigen [K06501]
lamp1a (114550858): lysosome-associated membrane glycoprotein 1 [K06528]
lamp2 (114562636): lysosome-associated membrane glycoprotein 2 isoform X1 [K06528]
lamp1b (114564566): lysosome-associated membrane glycoprotein 1-like [K06528]
cd164 (114573107): CD164 antigen [K06546]
lamp3 (114561707): lysosomal-associated membrane protein 3 [K06562]
igf2r (114572918): insulin-like growth factor 2 receptor [K06564]
mtor (114558188): serine/threonine-protein kinase mTOR isoform X1 [K07203; EC 2.7.11.1]
rptor (114547407): regulatory-associated protein of mTOR isoform X1 [K07204]
si:dkey-13a21.4 (114553569): ras-related protein rab7-like isoform X1 [K07897; EC 3.6.5.2]
rab7a (114553832): ras-related protein rab7 [K07897; EC 3.6.5.2]
114554790: ras-related protein rab7-like [K07897; EC 3.6.5.2]
arl8ba (114553997): ADP-ribosylation factor-like protein 8B-A isoform X1 [K07955]
arl8bb (114554382): ADP-ribosylation factor-like protein 8B isoform X1 [K07955]
114558976: ADP-ribosylation factor-like protein 8A [K07955]
slc2a6 (114568866): MFS transporter, SP family, solute carrier family 2 (facilitated glucose transporter), member 6 [K08144]
gnptab (114549950): N-acetylglucosamine-1-phosphotransferase subunits alpha/beta [K08239; EC 2.7.8.17]
mlst8 (114547731): target of rapamycin complex subunit LST8 [K08266]
bloc1s4 (114568180): biogenesis of lysosome-related organelles complex 1 subunit 4-like [K08366]
stx17 (114557150): syntaxin-17 [K08491]
snap29 (114555688): synaptosomal-associated protein 29 [K08509]
114555338: vesicle-associated membrane protein 8-like [K08512]
114555925: vesicle-associated membrane protein 8-like [K08512]
si:ch73-234b20.5 (114570680): vesicle-associated membrane protein 8-like isoform X1 [K08512]
vamp7 (114562731): vesicle-associated membrane protein 7 [K08515]
ctsz (114553806): cathepsin Z [K08568; EC 3.4.18.1]
114565417: cathepsin Z-like [K08568; EC 3.4.18.1]
tfe3b (114554869): transcription factor E3-like isoform X1 [K09105]
tfe3a (114559336): transcription factor E3-like [K09105]
mitfa (114553836): microphthalmia-associated transcription factor-like [K09455]
114558092: microphthalmia-associated transcription factor-like isoform X1 [K09455]
gnptg (114547915): N-acetylglucosamine-1-phosphate transferase, gamma subunit [K10087]
m6pr (114557515): cation-dependent mannose-6-phosphate receptor [K10089]
hgsnat (114569503): heparan-alpha-glucosaminide N-acetyltransferase isoform X1 [K10532; EC 2.3.1.78]
si:dkey-192p21.6 (114572400): heparan-alpha-glucosaminide N-acetyltransferase-like [K10532; EC 2.3.1.78]
telo2 (114548163): telomere length regulation protein TEL2 homolog [K11137]
114555487: AP-2 complex subunit alpha-2-like isoform X1 [K11824]
ap2a1 (114569075): AP-2 complex subunit alpha-1 isoform X1 [K11824]
ap2b1 (114566580): AP-1 complex subunit beta-1 [K11825]
ap2m1b (114552330): AP-2 complex subunit mu-B-like [K11826]
114565130: AP-2 complex subunit mu-A isoform X1 [K11826]
ap2s1 (114553095): AP-2 complex subunit sigma [K11827]
si:ch1073-513e17.1 (114568316): sialin-like [K12301]
entpd4 (114555913): ectonucleoside triphosphate diphosphohydrolase 4 isoform X1 [K12305; EC 3.6.1.6]
mfsd8l2 (114565823): major facilitator superfamily domain-containing protein 8-like isoform X1 [K12307]
glb1 (114569096): beta-galactosidase [K12309; EC 3.2.1.23]
ctbs (114561105): di-N-acetylchitobiase [K12310; EC 3.2.1.-]
man2b1 (114546537): lysosomal alpha-mannosidase [K12311; EC 3.2.1.24]
gaa2 (114546129): lysosomal alpha-glucosidase-like [K12316; EC 3.2.1.20]
gaa (114569367): lysosomal alpha-glucosidase [K12316; EC 3.2.1.20]
asah1b (114546501): acid ceramidase [K12348; EC 3.5.1.23]
smpd1 (114567221): sphingomyelin phosphodiesterase [K12350; EC 3.1.4.12]
cln6 (114556528): ceroid-lipofuscinosis neuronal protein 6 [K12359]
cln6b (114560120): ceroid-lipofuscinosis neuronal protein 6 [K12359]
cln8 (114547250): protein CLN8 [K12360]
hexa (114560735): beta-hexosaminidase subunit alpha-like isoform X1 [K12373; EC 3.2.1.52]
hexb (114570761): beta-hexosaminidase subunit beta isoform X1 [K12373; EC 3.2.1.52]
sftpbb (114555463): saposin [K12382]
psap (114571703): saposin [K12382]
gm2a (114562890): ganglioside GM2 activator [K12383]
npc1 (114565412): Niemann-Pick C1 protein [K12385]
ctns (114560938): cystinosin [K12386]
laptm4b (114556947): lysosomal-associated transmembrane protein [K12387]
laptm4b (114568011): lysosomal-associated transmembrane protein [K12387]
laptm4a (114573408): lysosomal-associated transmembrane protein [K12387]
114554875: sortilin-like [K12388]
cln3 (114569917): battenin [K12389]
cln5 (114564406): ceroid-lipofuscinosis neuronal protein 5 [K12390]
ap1g2 (114565591): LOW QUALITY PROTEIN: AP-1 complex subunit gamma-1-like [K12391]
ap1g1 (114567055): AP-1 complex subunit gamma-1 isoform X1 [K12391]
ap1b1 (114555135): AP-1 complex subunit beta-1 isoform X1 [K12392]
ap1m3 (114562186): AP-1 complex subunit mu-1-like [K12393]
ap1m1 (114565622): AP-1 complex subunit mu-1 isoform X1 [K12393]
ap1m2 (114571090): AP-1 complex subunit mu-2 [K12393]
ap1s1 (114545870): AP-1 complex subunit sigma-1A [K12394]
114561224: AP-1 complex subunit sigma-2 isoform X1 [K12394]
114561807: AP-1 complex subunit sigma-2-like [K12394]
ap1s3b (114564933): AP-1 complex subunit sigma-2-like isoform X1 [K12394]
ap1s3a (114552796): AP-1 complex subunit sigma-3 [K12395]
ap3d1 (114561219): AP-3 complex subunit delta-1 isoform X1 [K12396]
ap3b2 (114560094): AP-3 complex subunit beta-2 [K12397]
ap3b1a (114571084): AP-3 complex subunit beta-1 isoform X1 [K12397]
ap3m2 (114555293): AP-3 complex subunit mu-2 [K12398]
ap3m1 (114571922): AP-3 complex subunit mu-1 [K12398]
ap3s1 (114556035): AP-3 complex subunit sigma-1 isoform X1 [K12399]
ap3s2 (114560086): AP-3 complex subunit sigma-2 [K12399]
ap4e1 (114560725): AP-4 complex subunit epsilon-1 [K12400]
ap4b1 (114559244): AP-4 complex subunit beta-1 [K12401]
ap4m1 (114566532): AP-4 complex subunit mu-1 [K12402]
ap4s1 (114546696): AP-4 complex subunit sigma-1 [K12403]
114567589: ADP-ribosylation factor-binding protein GGA1-like [K12404]
gga3b (114568968): ADP-ribosylation factor-binding protein GGA3 [K12404]
114569641: ADP-ribosylation factor-binding protein GGA1-like isoform X1 [K12404]
114570695: ADP-ribosylation factor-binding protein GGA1-like isoform X1 [K12404]
gga3a (114572099): ADP-ribosylation factor-binding protein GGA3-like isoform X1 [K12404]
ctsa (114554751): lysosomal protective protein [K13289; EC 3.4.16.5]
si:ch211-122f10.4 (114565953): lysosomal protective protein-like [K13289; EC 3.4.16.5]
npc2 (114546685): Niemann-Pick C2 protein [K13443]
sumf1 (114554119): formylglycine-generating enzyme [K13444; EC 1.8.3.7]
tpcn2 (114559536): two pore calcium channel protein 2 [K14077]
slc36a1 (114563105): proton-coupled amino acid transporter 1-like isoform X1 [K14209]
acp5a (114562038): tartrate-resistant acid phosphatase type 5 isoform X1 [K14379; EC 3.1.3.2]
acp2 (114550790): lysosomal acid phosphatase [K14410; EC 3.1.3.2]
slc15a4 (114555640): solute carrier family 15 (peptide/histidine transporter), member 3/4 [K14638]
slc38a9 (114571213): solute carrier family 38 (sodium-coupled neutral amino acid transporter), member 9 [K14995]
114573996: equilibrative nucleoside transporter 2-like [K15014]
tfeb (114553633): transcription factor EB-like isoform X1 [K15590]
akt1s1 (114570346): proline-rich AKT1 substrate 1 [K16184]
rraga (114566635): Ras-related GTP-binding protein A/B [K16185]
rragca (114557130): ras-related GTP-binding protein C [K16186]
lamtor5 (114559013): ragulator complex protein LAMTOR5 [K16344]
bloc1s2 (114561757): biogenesis of lysosome-related organelles complex 1 subunit 2 [K16750]
tpcn1 (114555243): two pore calcium channel protein 1 isoform X1 [K16896]
vps26b (114552426): vacuolar protein sorting-associated protein 26B [K18466]
vps26a (114557721): vacuolar protein sorting-associated protein 26A [K18466]
vps26bl (114566747): vacuolar protein sorting-associated protein 26B-like [K18466]
vps29 (114547364): vacuolar protein sorting-associated protein 29 isoform X1 [K18467]
vps35 (114552644): vacuolar protein sorting-associated protein 35 [K18468]
ap5b1 (114554262): AP-5 complex subunit beta-1 [K19022]
ap5m1 (114546731): AP-5 complex subunit mu-1 [K19023]
ap5s1 (114547207): AP-5 complex subunit sigma-1 [K19024]
ap5z1 (114570328): AP-5 complex subunit zeta-1 isoform X1 [K19025]
spg11 (114560435): LOW QUALITY PROTEIN: spatacsin [K19026]
zfyve26 (114546613): zinc finger FYVE domain-containing protein 26 isoform X1 [K19027]
114562337: lipopolysaccharide-induced tumor necrosis factor-alpha factor homolog [K19363]
vps13a (114555579): vacuolar protein sorting-associated protein 13A isoform X1 [K19525]
vps13c (114560344): vacuolar protein sorting-associated protein 13C isoform X1 [K19525]
snapin (114567845): SNARE-associated protein Snapin [K20002]
114558678: oxysterol-binding protein-related protein 2-like [K20174]
114559240: oxysterol-binding protein-related protein 2-like [K20174]
osbpl1a (114561742): oxysterol-binding protein-related protein 1-like isoform X1 [K20174]
114565301: oxysterol-binding protein-related protein 1-like isoform X1 [K20174]
vps11 (114567173): vacuolar protein sorting-associated protein 11 homolog [K20179]
vps16 (114551283): vacuolar protein sorting-associated protein 16 homolog [K20180]
vps18 (114573684): vacuolar protein sorting-associated protein 18 homolog [K20181]
vps33a (114556184): vacuolar protein sorting-associated protein 33A [K20182]
vps39 (114547211): vam6/Vps39-like protein isoform X1 [K20183]
vps41 (114549053): vacuolar protein sorting-associated protein 41 homolog [K20184]
bloc1s1 (114554245): biogenesis of lysosome-related organelles complex 1 subunit 1 [K20185]
bloc1s3 (114553174): biogenesis of lysosome-related organelles complex 1 subunit 3 [K20186]
bloc1s5 (114549252): biogenesis of lysosome-related organelles complex 1 subunit 5 [K20187]
bloc1s6 (114552975): biogenesis of lysosome-related organelles complex 1 subunit 6 [K20188]
si:ch211-253b8.5 (114554931): dysbindin-A-like [K20189]
114557006: dysbindin-A-like [K20189]
dtnbp1b (114568219): dysbindin isoform X1 [K20189]
lamtor1 (114552519): ragulator complex protein LAMTOR1 [K20397]
lamtor2 (114557193): ragulator complex protein LAMTOR2 [K20398]
lamtor4 (114550231): ragulator complex protein LAMTOR4 [K20399]
114553749: DEP domain-containing mTOR-interacting protein-like [K20402]
deptor (114557061): DEP domain-containing mTOR-interacting protein isoform X1 [K20402]
tti1 (114559436): TELO2-interacting protein 1 homolog isoform X1 [K20403]
114545524: oxysterol-binding protein 1-like [K20456]
osbp (114545768): oxysterol-binding protein 1-like isoform X1 [K20456]
osbpl7 (114548142): oxysterol-binding protein-related protein 7 [K20463]
osbpl3b (114556984): oxysterol-binding protein-related protein 3 isoform X1 [K20463]
osbpl6 (114564023): oxysterol-binding protein-related protein 6 isoform X1 [K20463]
114567912: oxysterol-binding protein-related protein 3-like isoform X1 [K20463]
114570057: oxysterol-binding protein-related protein 3-like isoform X1 [K20463]
osbpl5 (114560013): oxysterol-binding protein-related protein 5-like isoform X1 [K20464]
kxd1 (114559535): kxDL motif-containing protein 1 [K20818]
borcs5 (114560034): BLOC-1-related complex subunit 5 isoform X1 [K20819]
borcs6 (114559168): BLOC-1-related complex subunit 6 [K20820]
borcs7 (114572231): BLOC-1-related complex subunit 7 [K20821]
borcs8 (114561089): BLOC-1-related complex subunit 8 isoform X1 [K20822]
114559207: natural resistance-associated macrophage protein 2-like isoform X1 [K21398]
fig4a (114573404): phosphatidylinositol 3,5-bisphosphate 5-phosphatase [K22913; EC 3.1.3.-]
plekhm1 (114548173): pleckstrin homology domain-containing family M member 1 [K23282]
ostm1 (114573310): osteopetrosis-associated transmembrane protein 1 [K23863]
dmxl2 (114548880): dmX-like protein 2 isoform X1 [K24155]
dmxl1 (114556369): dmX-like protein 1 isoform X1 [K24155]
rogdi (114570281): protein rogdi [K24628]
wdr7 (114571163): WD repeat-containing protein 7 isoform X1 [K24738]
tmem175 (114555189): TMEM175 potassium channel family protein [K24915]
si:ch211-15d5.11 (114546706): nuclear receptor coactivator 7-like isoform X1 [K25442]
ncoa7b (114573226): nuclear receptor coactivator 7-like isoform X1 [K25442]
lyset (114573374): LOW QUALITY PROTEIN: transmembrane protein 251 [K26747]
gpr155a (114563733): lysosomal cholesterol signaling protein [K28455]
gpr155b (114572165): lysosomal cholesterol signaling protein [K28455]
